Organism: Streptococcus pneumoniae TIGR4
Source: SPNE170187Cyc 17.0 (computationally predicted pathway/genome database)

Reactions in order:
1. glycerol + NAD+ => H+ + dihydroxyacetone + NADH (EC 1.1.1.6)
   enzyme: glycerol dehydrogenase, encoded by gldA (SP_0253); located in cytoplasm
2. dihydroxyacetone + ATP => H+ + dihydroxyacetone phosphate + ADP (EC 2.7.1.29)
   no enzyme is linked to this step in the database

Genes (1): gldA

This is the pathway glycerol degradation II

Identifier: PWY-6131
Pathway class: Glycerol Degradation
Part of: glycerol degradation to butanol
Evidence: computational
